# Cell cycle organisation > cytokinesis > phragmoplast microtubule organization

Organism: Lactuca sativa
Source: MapMan bin assignment (PLAZA 5.0)

Cell cycle organisation > cytokinesis > phragmoplast microtubule organization > microtubule plus-end-tracking protein (EB1) (5):
- Lsat_1_v5_gn_7_34121
- Lsat_1_v5_gn_5_19360
- Lsat_1_v5_gn_2_85580
- Lsat_1_v5_gn_3_9881
- Lsat_1_v5_gn_3_88441

Cell cycle organisation > cytokinesis > phragmoplast microtubule organization > Kinesin-12-regulating protein kinase (TIO) (2):
- Lsat_1_v5_gn_6_108521
- Lsat_1_v5_gn_6_110460

Cell cycle organisation > cytokinesis > phragmoplast microtubule organization > protein kinase (RUK) (1):
- Lsat_1_v5_gn_6_15980

Cell cycle organisation > cytokinesis > phragmoplast microtubule organization > microtubule-based motor protein (Kinesin-10) (1):
Lsat_1_v5_gn_6_63340

Cell cycle organisation > cytokinesis > phragmoplast microtubule organization > microtubule-associated protein (MAP65-3) (2):
- Lsat_1_v5_gn_8_8160
- Lsat_1_v5_gn_9_52661

Cell cycle organisation > cytokinesis > phragmoplast microtubule organization > microtubule-associated protein (MAP65-2) (3):
- Lsat_1_v5_gn_5_2560
- Lsat_1_v5_gn_7_114541
- Lsat_1_v5_gn_9_90680

Cell cycle organisation > cytokinesis > phragmoplast microtubule organization > phragmoplast integrity regulator (Kinesin-12) (4):
Lsat_1_v5_gn_7_87541, Lsat_1_v5_gn_2_38920, Lsat_1_v5_gn_6_117881, Lsat_1_v5_gn_9_108981

Identifier: 13.4.3
Parent bin: Cell cycle organisation > cytokinesis
Child terms with annotated genes: Cell cycle organisation > cytokinesis > phragmoplast microtubule organization > microtubule plus-end-tracking protein (EB1) (5); Cell cycle organisation > cytokinesis > phragmoplast microtubule organization > Kinesin-12-regulating protein kinase (TIO) (2); Cell cycle organisation > cytokinesis > phragmoplast microtubule organization > protein kinase (RUK) (1); Cell cycle organisation > cytokinesis > phragmoplast microtubule organization > microtubule-based motor protein (Kinesin-10) (1); Cell cycle organisation > cytokinesis > phragmoplast microtubule organization > microtubule-associated protein (MAP65-3) (2); Cell cycle organisation > cytokinesis > phragmoplast microtubule organization > microtubule-associated protein (MAP65-2) (3); Cell cycle organisation > cytokinesis > phragmoplast microtubule organization > phragmoplast integrity regulator (Kinesin-12) (4)
